Organism: Mycobacterium europaeum. Proteins placed by automatic annotation (unreviewed entries).

Other members. Genes: pafA (BN000_03696, A0A0U1DJS7)

Pathway: protein pupylation (protein modification) in Mycobacterium europaeum.
